Vesicle trafficking > post-Golgi trafficking > clathrin coated vesicle (CCV) machinery > AP-4 vacuole cargo adaptor complex > small subunit sigma (AP4S)
Cardamine hirsuta, MapMan bin assignment (PLAZA 5.0)

Identifier: 22.3.1.5.4
Parent bin: Vesicle trafficking > post-Golgi trafficking > clathrin coated vesicle (CCV) machinery > AP-4 vacuole cargo adaptor complex

Genes assigned to this bin (1):
- CARHR110250
